Organism: Haloplanus rubicundus. Proteins placed by automatic annotation (unreviewed entries).

Sub-pathway: XMP from IMP
Step 1 of 1: IMP dehydrogenase (EC 1.1.1.205). Genes: guaB (DU500_14405, A0A345EFG5)
  IMP + NAD(+) + H2O = XMP + NADH + H(+) [RHEA:11708]

Pathway: XMP biosynthesis via de novo pathway (purine metabolism) in Haloplanus rubicundus.
